Pathway: Citrate cycle (TCA cycle) - Candidatus Korarchaeum cryptofilum
KEGG pathway kcr00020
Organism: Candidatus Korarchaeum cryptofilum (Prokaryotes > Archaea > Thermoproteota > Korarchaeum)
The steps and any description are KEGG's general ones. This genome's genes are matched to them by orthology.
Class: Metabolism > Carbohydrate metabolism

The citrate cycle (TCA cycle, Krebs cycle) is an important aerobic pathway for the final steps of the oxidation of carbohydrates and fatty acids. The cycle starts with acetyl-CoA, the activated form of acetate, derived from glycolysis and pyruvate oxidation for carbohydrates and from beta oxidation of fatty acids. The two-carbon acetyl group in acetyl-CoA is transferred to the four-carbon compound of oxaloacetate to form the six-carbon compound of citrate. In a series of reactions two carbons in citrate are oxidized to CO2 and the reaction pathway supplies NADH for use in the oxidative phosphorylation and other metabolic processes. The pathway also supplies important precursor metabolites including 2-oxoglutarate. At the end of the cycle the remaining four-carbon part is transformed back to oxaloacetate. According to the genome sequence data, many organisms seem to lack genes for the full cycle, but contain genes for specific segments.

Citrate cycle (TCA cycle, Krebs cycle) (module M00009, partly present):
1) Acetyl-CoA + Oxaloacetate <=> Citrate. Citrate + CoA <=> Acetyl-CoA + H2O + Oxaloacetate (R00351, EC 2.3.3.3). Catalysed by citrate (Re)-synthase: Kcr_0973.
2) Citrate <=> Isocitrate. Reaction R01325 then R01900 or R01324. No gene is listed for this step.
3) Isocitrate <=> 2-Oxoglutarate. Isocitrate + NAD+ <=> 2-Oxoglutarate + CO2 + NADH + H+ (R00709, EC 1.1.1.41). Catalysed by isocitrate dehydrogenase (NAD+): Kcr_0970.
4) 2-Oxoglutarate + Enzyme N6-(lipoyl)lysine => [Dihydrolipoyllysine-residue succinyltransferase] S-succinyldihydrolipoyllysine. Reaction R00621 then R03316 or R01700. No gene is listed for this step.
5) [Dihydrolipoyllysine-residue succinyltransferase] S-succinyldihydrolipoyllysine <=> Succinyl-CoA + Enzyme N6-(dihydrolipoyl)lysine. Reaction R02570. No gene is listed for this step.
6) Enzyme N6-(dihydrolipoyl)lysine <=> Enzyme N6-(lipoyl)lysine. Reaction R07618. No gene is listed for this step.
* Alternative to steps 4-5: 2-Oxoglutarate <=> Succinyl-CoA. 2 Reduced ferredoxin + Succinyl-CoA + CO2 + 2 H+ <=> 2 Oxidized ferredoxin + 2-Oxoglutarate + CoA (R01197, EC 1.2.7.11, 1.2.7.3). Catalysed by 2-oxoglutarate/2-oxoacid ferredoxin oxidoreductase subunit alpha: Kcr_1262; 2-oxoglutarate/2-oxoacid ferredoxin oxidoreductase subunit beta: Kcr_1263; 2-oxoglutarate ferredoxin oxidoreductase subunit delta: Kcr_1264; 2-oxoglutarate ferredoxin oxidoreductase subunit gamma: Kcr_1265.
7) Succinyl-CoA <=> Succinate. ATP + Succinate + CoA <=> ADP + Orthophosphate + Succinyl-CoA (R00405, EC 6.2.1.5). Catalysed by succinyl-CoA synthetase alpha subunit: Kcr_1393; succinyl-CoA synthetase beta subunit: Kcr_1392.
8) Succinate <=> Fumarate. Quinone + Succinate <=> Hydroquinone + Fumarate (R02164, EC 1.3.5.1). Catalysed by succinate dehydrogenase flavoprotein subunit: Kcr_1168; succinate dehydrogenase iron-sulfur subunit: Kcr_1171; succinate dehydrogenase cytochrome b subunit: Kcr_1169; succinate dehydrogenase membrane anchor subunit: Kcr_1170.
9) Fumarate <=> (S)-Malate. (S)-Malate <=> Fumarate + H2O (R01082, EC 4.2.1.2). Catalysed by fumarate hydratase subunit alpha: Kcr_0093; fumarate hydratase subunit beta: Kcr_0094.
10) (S)-Malate => Oxaloacetate. Reaction R00342 or R00361. No gene is listed for this step.

Further reactions:
* Pyruvate <=> Acetyl-CoA. 2 Reduced ferredoxin + Acetyl-CoA + CO2 + 2 H+ <=> 2 Oxidized ferredoxin + Pyruvate + CoA (R01196, EC 1.2.7.1, 1.2.7.11). Catalysed by pyruvate ferredoxin oxidoreductase alpha subunit: Kcr_1228, Kcr_1292; pyruvate ferredoxin oxidoreductase beta subunit: Kcr_1293, Kcr_1229; pyruvate ferredoxin oxidoreductase delta subunit: Kcr_1227, Kcr_1291; pyruvate ferredoxin oxidoreductase gamma subunit: Kcr_1226, Kcr_1525; 2-oxoglutarate/2-oxoacid ferredoxin oxidoreductase subunit alpha: Kcr_1262; 2-oxoglutarate/2-oxoacid ferredoxin oxidoreductase subunit beta: Kcr_1263.
* Oxaloacetate => Phosphoenolpyruvate. ATP + Oxaloacetate <=> ADP + Phosphoenolpyruvate + CO2 (R00341, EC 4.1.1.49). Catalysed by phosphoenolpyruvate carboxykinase (ATP): Kcr_0317.

Compounds on the reference map, across all species:
Pyruvate; Acetyl-CoA; 2-Oxoglutarate; Oxaloacetate; Succinate; Thiamin diphosphate; Phosphoenolpyruvate; Succinyl-CoA; Fumarate; (S)-Malate; Citrate; Isocitrate; cis-Aconitate; 2-(alpha-Hydroxyethyl)thiamine diphosphate; Oxalosuccinate; 3-Carboxy-1-hydroxypropyl-ThPP; Enzyme N6-(lipoyl)lysine; Enzyme N6-(dihydrolipoyl)lysine; [Dihydrolipoyllysine-residue succinyltransferase] S-succinyldihydrolipoyllysine; [Dihydrolipoyllysine-residue acetyltransferase] S-acetyldihydrolipoyllysine

Modules complete in this genome:
* Gluconeogenesis, oxaloacetate => fructose-6P (M00003)
* Pyruvate oxidation, pyruvate => acetyl-CoA (M00307)

Related pathways:
* Glycolysis / Gluconeogenesis; Fatty acid biosynthesis; Fatty acid degradation; Oxidative phosphorylation; Arginine biosynthesis; Alanine, aspartate and glutamate metabolism; Valine, leucine and isoleucine degradation; D-Amino acid metabolism; Glyoxylate and dicarboxylate metabolism
